Organism: Brevibacillus brevis NBRC 100599. Proteins placed by automatic annotation (unreviewed entries).

Member: ribonucleoside-diphosphate reductase (EC 1.17.4.1). Genes: nrdF (BBR47_31340, C0ZEA2), nrdE (BBR47_31350, C0ZEA3)
  a 2'-deoxyribonucleoside 5'-diphosphate + [thioredoxin]-disulfide + H2O = a ribonucleoside 5'-diphosphate + [thioredoxin]-dithiol [RHEA:23252]

Pathway: DNA replication (genetic information processing) in Brevibacillus brevis NBRC 100599.
